A KEGG organism pathway
Organism: Tolypothrix sp. PCC 7910 (Prokaryotes > Bacteria > Cyanobacteriota > Tolypothrix)
Genes are placed on KEGG's reference pathway by orthology. The organism may not use every step.

Reaction sequence 1 (genes listed for only part of it):
1) D-Ribulose 1,5-bisphosphate => 2-Phosphoglycolate + 3-Phospho-D-glycerate. D-Ribulose 1,5-bisphosphate + Oxygen <=> 3-Phospho-D-glycerate + 2-Phosphoglycolate (R03140, EC 4.1.1.39). Catalysed by ribulose-bisphosphate carboxylase large chain: HCG51_21245; ribulose-bisphosphate carboxylase small chain: HCG51_21235.
2) 2-Phosphoglycolate => Glycolate. 2-Phosphoglycolate + H2O <=> Glycolate + Orthophosphate (R01334, EC 3.1.3.18). Catalysed by phosphoglycolate phosphatase: HCG51_03815, HCG51_05235, HCG51_17310.
3) Glycolate + Oxygen <=> Glyoxylate + Hydrogen peroxide (R00475, EC 1.1.3.15). Catalysed by glycolate dehydrogenase FAD-linked subunit: glcD (HCG51_19875); glycolate dehydrogenase FAD-binding subunit: HCG51_01005; glycolate dehydrogenase iron-sulfur subunit: HCG51_01010.
4) Hydrogen peroxide => Oxygen. Reaction R00009. No gene is listed for this step.
5) From the product of step 3: Glyoxylate + L-Glutamate => 2-Oxoglutarate + Glycine. Glycine + 2-Oxoglutarate <=> Glyoxylate + L-Glutamate (R00372, EC 2.6.1.44). Catalysed by alanine-glyoxylate transaminase / serine-glyoxylate transaminase / serine-pyruvate transaminase: HCG51_27560.
- Alternative to step 5: Glyoxylate => Glycine. L-Alanine + Glyoxylate <=> Pyruvate + Glycine (R00369, EC 2.6.1.44). Catalysed by alanine-glyoxylate transaminase / serine-glyoxylate transaminase / serine-pyruvate transaminase: HCG51_27560.
6) Glycine => L-Serine. 5,10-Methylenetetrahydrofolate + Glycine + H2O <=> Tetrahydrofolate + L-Serine (R00945, EC 2.1.2.1). Catalysed by glycine hydroxymethyltransferase: HCG51_22750.
7) L-Serine + Glyoxylate <=> Hydroxypyruvate + Glycine (R00588, EC 2.6.1.45). Catalysed by alanine-glyoxylate transaminase / serine-glyoxylate transaminase / serine-pyruvate transaminase: HCG51_27560.
8) Hydroxypyruvate => D-Glycerate. D-Glycerate + NAD+ <=> Hydroxypyruvate + NADH + H+ (R01388, EC 1.1.1.26). Catalysed by glyoxylate reductase: HCG51_29545.
9) D-Glycerate => 3-Phospho-D-glycerate. ATP + D-Glycerate <=> ADP + 3-Phospho-D-glycerate (R01514, EC 2.7.1.31). Catalysed by D-glycerate 3-kinase: HCG51_18890.
10) From the product of step 7: Glycine => Ammonia. Glycine + Tetrahydrofolate + NAD+ <=> 5,10-Methylenetetrahydrofolate + Ammonia + CO2 + NADH + H+ (R01221, EC 1.4.1.27). Catalysed by glycine cleavage system P protein (glycine dehydrogenase): gcvP (HCG51_24980); dihydrolipoyl dehydrogenase: lpdA (HCG51_16135); glycine cleavage system T protein (aminomethyltransferase): gcvT (HCG51_24970); glycine cleavage system H protein: gcvH (HCG51_24975).

Reaction sequence 2 (genes listed for only part of it):
1) Acetyl-CoA + Oxaloacetate <=> Citrate. Citrate + CoA <=> Acetyl-CoA + H2O + Oxaloacetate (R00351, EC 2.3.3.1, 2.3.3.5). Catalysed by citrate synthase: HCG51_10030.
2) Citrate <=> cis-Aconitate. Citrate <=> cis-Aconitate + H2O (R01325, EC 4.2.1.3). Catalysed by aconitate hydratase 2 / 2-methylisocitrate dehydratase: acnB (HCG51_30755).
3) cis-Aconitate <=> Isocitrate. Isocitrate <=> cis-Aconitate + H2O (R01900, EC 4.2.1.3). Catalysed by aconitate hydratase 2 / 2-methylisocitrate dehydratase: acnB.
4) Isocitrate => Glyoxylate. Reaction R00479. No gene is listed for this step.
5) Acetyl-CoA + Glyoxylate => (S)-Malate. Reaction R00472 or R00473 then R10612. No gene is listed for this step.
6) (S)-Malate <=> Oxaloacetate. (S)-Malate + NAD+ <=> Oxaloacetate + NADH + H+ (R00342, EC 1.1.1.37). Catalysed by malate dehydrogenase: mdh (HCG51_18290).

Further reactions:
- Glycolate => Glyoxylate. Glycolate + Acceptor <=> Glyoxylate + Reduced acceptor (R00476, EC 1.1.99.14). Catalysed by glycolate dehydrogenase FAD-linked subunit: glcD; glycolate dehydrogenase FAD-binding subunit: HCG51_01005; glycolate dehydrogenase iron-sulfur subunit: HCG51_01010.
- Glycolate <=> Glyoxylate. Glycolate + NAD+ <=> Glyoxylate + NADH + H+ (R00717, EC 1.1.1.26). Catalysed by glyoxylate reductase: HCG51_29545.
- L-Glutamate => L-Glutamine. ATP + L-Glutamate + Ammonia <=> ADP + Orthophosphate + L-Glutamine (R00253, EC 6.3.1.2). Catalysed by glutamine synthetase: glnA (HCG51_01740).
- L-Glutamine + 2-Oxoglutarate => L-Glutamate. 2 L-Glutamate + 2 Oxidized ferredoxin <=> L-Glutamine + 2-Oxoglutarate + 2 Reduced ferredoxin + 2 H+ (R00021, EC 1.4.7.1). Catalysed by glutamate synthase (ferredoxin): gltB (HCG51_11690).
- Acetate => Acetyl-CoA. ATP + Acetate + CoA <=> AMP + Diphosphate + Acetyl-CoA (R00235, EC 6.2.1.1). Catalysed by acetyl-CoA synthetase: acs (HCG51_22510).
- 4-Hydroxy-2-oxoglutarate <=> Pyruvate + Glyoxylate (R00470, EC 4.1.3.42). Catalysed by 2-dehydro-3-deoxyphosphogluconate aldolase / (4S)-4-hydroxy-2-oxoglutarate aldolase: HCG51_28375.
- N-Formylderivatives => Formate. 10-Formyltetrahydrofolate + H2O <=> Formate + Tetrahydrofolate (R00944, EC 3.5.1.10). Catalysed by formyltetrahydrofolate deformylase: purU (HCG51_16715).

Compounds on the reference map, across all species:
Oxygen; CO2; Ammonia; Pyruvate; Acetyl-CoA; L-Glutamate; 2-Oxoglutarate; Hydrogen peroxide; Acetate; Oxaloacetate; Glycine; Succinate; Glyoxylate; Formate; L-Glutamine; L-Serine; Succinyl-CoA; Propanoyl-CoA; Glycerone phosphate; Butanoyl-CoA; (S)-Malate; Citrate; Glycolate; Hydroxypyruvate; 3-Phospho-D-glycerate; Oxalate; D-Glycerate; Glycolaldehyde; Isocitrate; Oxalyl-CoA; Acetoacetyl-CoA; cis-Aconitate; meso-Tartaric acid; 2-Phospho-D-glycerate; (S)-Methylmalonyl-CoA; Formyl-CoA; Crotonoyl-CoA; Pentanoyl-CoA; (R,R)-Tartaric acid; Dihydroxyfumarate; 2-Phosphoglycolate; 4-Hydroxy-2-oxoglutarate; 2-Hydroxy-3-oxopropanoate; D-Ribulose 1,5-bisphosphate; (R)-Methylmalonyl-CoA; Ethylene glycol; Mesaconate; 3-Ethylmalate; 3-Oxalomalate; 3-Propylmalate; Formyl phosphate; 2-Hydroxy-3-oxoadipate; 2-Hydroxy-3-oxosuccinate; trans-2,3-Epoxysuccinate; (R)-3-Hydroxybutanoyl-CoA; L-threo-3-Methylaspartate; L-Malyl-CoA; L-erythro-3-Methylmalyl-CoA; 2-Methylfumaryl-CoA; N-Formylderivatives; (2S)-Ethylmalonyl-CoA; (2S)-Methylsuccinyl-CoA; (2R)-Ethylmalonyl-CoA; D-Ribulose 1-phosphate

This pathway is Glyoxylate and dicarboxylate metabolism - Tolypothrix sp. PCC 7910.
KEGG pathway toq00630
Class: Metabolism > Carbohydrate metabolism

Modules complete in this genome:
- Glycine cleavage system (M00621)

Related pathways:
- Glycolysis / Gluconeogenesis; Citrate cycle (TCA cycle); Pentose phosphate pathway; Ascorbate and aldarate metabolism; Fatty acid degradation; Purine metabolism; Alanine, aspartate and glutamate metabolism; Glycine, serine and threonine metabolism; Pyruvate metabolism; Carbon fixation by Calvin cycle; Vitamin B6 metabolism; Nitrogen metabolism
